Hopanoid biosynthesis in Spongiactinospora rosea

Class: Secondary metabolite biosynthesis. Proteins placed by automatic annotation (unreviewed entries).

Other members. Genes: DP939_22655 (A0A366LV81)
